Ligand: ADAM28
Organism: Callithrix jacchus

Receptors in cell-cell communication lists:
- ITGA4: listed by ConnectomeDB2025; inferred from the human pair; PMID 11724793
- ITGB1: listed by ConnectomeDB2025; inferred from the human pair; PMID 11724793